Clusters of the STRING functional association network
Organism: Gossypium raimondii

Signal peptide processing, and Signal peptidase, peptidase S26: A0A0D2N4D7, A0A0D2NBX5, A0A0D2NQ53, A0A0D2P187, A0A0D2P4K5, A0A0D2Q4A6, A0A0D2QB94, A0A0D2QFR7, A0A0D2QJW9, A0A0D2RGJ7, CYN, A0A0D2SG11, A0A0D2TIP8, A0A0D2TLJ8, A0A0D2TQW3, A0A0D2TTZ1, A0A0D2U4C0, A0A0D2U717, A0A0D2UA14, A0A0D2UDL6, A0A0D2UJ56, A0A0D2UQV1, A0A0D2UTI1, A0A0D2UWK2, B456_N013200
CYC/TB1, R domain, and Transcription factor, TCP: A0A0D2PUC1, A0A0D2Q135, A0A0D2R828, A0A0D2UBF1, A0A0D2VQH1
Signal peptidase complex, and Peptidase S26A, signal peptidase I, serine active site: A0A0D2NBX5, A0A0D2NQ53, A0A0D2P187, A0A0D2P4K5, A0A0D2QFR7, A0A0D2QJW9, A0A0D2RGJ7, CYN, A0A0D2TIP8, A0A0D2TLJ8, A0A0D2TTZ1, A0A0D2UA14, A0A0D2UJ56, A0A0D2UQV1, A0A0D2UWK2, B456_N013200
Mostly uncharacterized, incl. Domain of unknown function DUF4408, and SRC2/BAP, C2 domain: A0A0D2NM14, A0A0D2PDK8, A0A0D2PHR8, A0A0D2PSS8, A0A0D2Q6Y1, A0A0D2RGF0, A0A0D2S641, A0A0D2SIY8, A0A0D2TWL7, A0A0D2UWC8, A0A0D2V822
Mixed, incl. Domain of unknown function DUF4408, and PADRE domain: A0A0D2PSS8, A0A0D2Q6Y1, A0A0D2S641, A0A0D2SIY8, A0A0D2TWL7
Signal peptidase complex, and Lambda repressor-like, DNA-binding domain superfamily: A0A0D2NBX5, A0A0D2NQ53, A0A0D2P187, A0A0D2P4K5, A0A0D2RGJ7, CYN, A0A0D2TIP8, A0A0D2TLJ8, A0A0D2UA14, A0A0D2UJ56, B456_N013200
Mostly uncharacterized, incl. rRNA (uridine-N3-)-methyltransferase activity, and SAND domain: A0A0D2M676, A0A0D2MK06, A0A0D2NG15, A0A0D2NJA4, A0A0D2NP82, A0A0D2NYK6, A0A0D2PTM3, A0A0D2PWH6, A0A0D2QIA2, A0A0D2QTX7, A0A0D2QX05, A0A0D2QX80, A0A0D2QXP4, A0A0D2QXY3, A0A0D2QYX6, A0A0D2QZ62, A0A0D2R0L4, A0A0D2R5I3, A0A0D2R6R0, A0A0D2RC80, A0A0D2RFV2, A0A0D2RHD6, A0A0D2RIG1, A0A0D2RK58, A0A0D2RN92, A0A0D2RQ10, A0A0D2RRM7, A0A0D2RT99, A0A0D2RWP4, A0A0D2SCA0, A0A0D2SP32, A0A0D2TGP3, A0A0D2TIN7, A0A0D2TIZ8, A0A0D2TNR2, A0A0D2TYV6, A0A0D2U109, A0A0D2U1Y7, A0A0D2UBS5, A0A0D2UED0, A0A0D2UKV0, A0A0D2UNH6, A0A0D2UNW8, A0A0D2VCW0, A0A0D2VDK9, A0A0D2VEZ1, A0A0D2VH35, A0A0D2VHZ8, B456_N012600, A0A0D2VWN3, A0A0D2W9C6
Mostly uncharacterized, incl. rRNA (uridine-N3-)-methyltransferase activity, and SAND domain: A0A0D2MK06, A0A0D2NG15, A0A0D2NJA4, A0A0D2PTM3, A0A0D2PWH6, A0A0D2QIA2, A0A0D2QTX7, A0A0D2QX05, A0A0D2QX80, A0A0D2QXP4, A0A0D2QXY3, A0A0D2QZ62, A0A0D2R0L4, A0A0D2R5I3, A0A0D2RC80, A0A0D2RFV2, A0A0D2RHD6, A0A0D2RIG1, A0A0D2RK58, A0A0D2RN92, A0A0D2RQ10, A0A0D2RRM7, A0A0D2RT99, A0A0D2RWP4, A0A0D2SCA0, A0A0D2SP32, A0A0D2TGP3, A0A0D2TIN7, A0A0D2TIZ8, A0A0D2TNR2, A0A0D2TYV6, A0A0D2U109, A0A0D2U1Y7, A0A0D2UBS5, A0A0D2UED0, A0A0D2UKV0, A0A0D2UNH6, A0A0D2UNW8, A0A0D2VCW0, A0A0D2VDK9, A0A0D2VEZ1, A0A0D2VH35, A0A0D2VHZ8, B456_N012600, A0A0D2W9C6
Mixed, incl. rRNA (uridine-N3-)-methyltransferase activity, and SAND domain: A0A0D2NJA4, A0A0D2PTM3, A0A0D2PWH6, A0A0D2QTX7, A0A0D2QX05, A0A0D2QXY3, A0A0D2QZ62, A0A0D2R0L4, A0A0D2R5I3, A0A0D2RC80, A0A0D2RFV2, A0A0D2RIG1, A0A0D2RRM7, A0A0D2RWP4, A0A0D2SCA0, A0A0D2TGP3, A0A0D2TIN7, A0A0D2TIZ8, A0A0D2TYV6, A0A0D2U109, A0A0D2U1Y7, A0A0D2UBS5, A0A0D2UED0, A0A0D2UKV0, A0A0D2UNW8, A0A0D2VCW0, A0A0D2VDK9, B456_N012600, A0A0D2W9C6
Mixed, incl. SAND domain, and rRNA (uridine-N3-)-methyltransferase activity: A0A0D2NJA4, A0A0D2PTM3, A0A0D2PWH6, A0A0D2QTX7, A0A0D2QXY3, A0A0D2QZ62, A0A0D2R0L4, A0A0D2R5I3, A0A0D2RC80, A0A0D2RFV2, A0A0D2RIG1, A0A0D2SCA0, A0A0D2TIN7, A0A0D2TYV6, A0A0D2U109, A0A0D2U1Y7, A0A0D2UBS5, A0A0D2UED0, A0A0D2UKV0, A0A0D2UNW8, A0A0D2VCW0, A0A0D2VDK9, A0A0D2W9C6
Mixed, incl. rRNA (uridine-N3-)-methyltransferase activity, and SAND domain: A0A0D2NJA4, A0A0D2PWH6, A0A0D2QTX7, A0A0D2QXY3, A0A0D2R5I3, A0A0D2RIG1, A0A0D2TIN7, A0A0D2TYV6, A0A0D2U109, A0A0D2U1Y7, A0A0D2UBS5, A0A0D2UED0, A0A0D2UKV0, A0A0D2UNW8, A0A0D2VCW0, A0A0D2VDK9, A0A0D2W9C6
Mixed, incl. ZCF37, and Uncharacterised conserved protein UCP031279: A0A0D2R5I3, A0A0D2RIG1, A0A0D2TYV6, A0A0D2UNW8, A0A0D2VDK9, A0A0D2W9C6
Mixed, incl. SAND domain, and Heavy metal-associated isoprenylated plant protein 47: A0A0D2NJA4, A0A0D2TIN7, A0A0D2U109, A0A0D2U1Y7, A0A0D2UED0, A0A0D2UKV0, A0A0D2VCW0
Mixed, incl. SAND domain, and ZCF37: A0A0D2PTM3, A0A0D2QZ62, A0A0D2R0L4, A0A0D2RC80, A0A0D2RFV2, A0A0D2SCA0
Microsome, and Signal peptidase complex subunit 1: A0A0D2NQ53, A0A0D2P187, A0A0D2P4K5, A0A0D2RGJ7, CYN
Mixed, incl. Protein ENHANCED DISEASE RESISTANCE 2-like, and Phloem transport: A0A0D2MK06, A0A0D2NG15, A0A0D2QIA2, A0A0D2QX80, A0A0D2QXP4, A0A0D2RHD6, A0A0D2RK58, A0A0D2RQ10, A0A0D2RT99, A0A0D2SP32, A0A0D2TNR2, A0A0D2UNH6, A0A0D2VEZ1, A0A0D2VH35, A0A0D2VHZ8
Mixed, incl. Phloem transport, and valyl-tRNA aminoacylation: A0A0D2NG15, A0A0D2RHD6, A0A0D2RT99, A0A0D2SP32, A0A0D2VEZ1, A0A0D2VH35, A0A0D2VHZ8
Mixed, incl. Cold-regulated protein 27/28, and Protein ENHANCED DISEASE RESISTANCE 2-like: A0A0D2MK06, A0A0D2QX80, A0A0D2RQ10, A0A0D2TNR2, A0A0D2UNH6
Mostly uncharacterized, incl. SPEAR family, and B-Box-type zinc finger: A0A0D2M1L9, A0A0D2MDY8, A0A0D2N2S8, A0A0D2N4Z7, A0A0D2NU92, A0A0D2PCZ9, A0A0D2PTN4, A0A0D2PVD3, A0A0D2Q2A5, A0A0D2Q3F8, A0A0D2QEG4, A0A0D2QKF7, A0A0D2QN74, A0A0D2QWX3, A0A0D2QZD7, A0A0D2R7D0, A0A0D2R7Q9, A0A0D2R9Z7, A0A0D2RD89, A0A0D2RSD0, A0A0D2RST6, A0A0D2S009, A0A0D2S2S8, A0A0D2S9C9, A0A0D2SL92, A0A0D2SMI9, A0A0D2SPJ8, A0A0D2SPQ7, A0A0D2SV59, A0A0D2T0U4, A0A0D2T1A1, A0A0D2T907, A0A0D2TK69, A0A0D2TSL1, A0A0D2TWF1, A0A0D2U103, A0A0D2U4U8, A0A0D2U5J5, A0A0D2UAL4, A0A0D2V4L4, A0A0D2V5U7, A0A0D2W2I1
Mostly uncharacterized, incl. SPEAR family, and At3g27210-like: A0A0D2N2S8, A0A0D2N4Z7, A0A0D2NU92, A0A0D2PTN4, A0A0D2PVD3, A0A0D2Q2A5, A0A0D2Q3F8, A0A0D2QEG4, A0A0D2QKF7, A0A0D2QWX3, A0A0D2QZD7, A0A0D2R7Q9, A0A0D2RSD0, A0A0D2RST6, A0A0D2S009, A0A0D2S2S8, A0A0D2S9C9, A0A0D2SPJ8, A0A0D2T0U4, A0A0D2T1A1, A0A0D2T907, A0A0D2TK69, A0A0D2TSL1, A0A0D2U5J5, A0A0D2UAL4, A0A0D2V4L4, A0A0D2V5U7
Mostly uncharacterized, incl. ZCF37, and BTB/POZ domain: A0A0D2PTN4, A0A0D2PVD3, A0A0D2Q2A5, A0A0D2Q3F8, A0A0D2QEG4, A0A0D2R7Q9, A0A0D2RSD0, A0A0D2RST6, A0A0D2S2S8, A0A0D2S9C9, A0A0D2T1A1, A0A0D2TK69, A0A0D2TSL1, A0A0D2U5J5, A0A0D2V4L4
Mixed, incl. ZCF37, and Uncharacterised conserved protein UCP031279: A0A0D2PTN4, A0A0D2QEG4, A0A0D2S9C9, A0A0D2TK69, A0A0D2U5J5, A0A0D2V4L4
Mixed, incl. BTB/POZ domain, and SPEAR family: A0A0D2Q2A5, A0A0D2R7Q9, A0A0D2RST6, A0A0D2S2S8, A0A0D2T1A1, A0A0D2TSL1
Mixed, incl. At3g27210-like, and SPEAR family: A0A0D2N2S8, A0A0D2N4Z7, A0A0D2NU92, A0A0D2QKF7, A0A0D2QWX3, A0A0D2QZD7, A0A0D2S009, A0A0D2SPJ8, A0A0D2T0U4, A0A0D2T907, A0A0D2UAL4, A0A0D2V5U7
Mixed, incl. At3g27210-like, and SPEAR family: A0A0D2NU92, A0A0D2QWX3, A0A0D2QZD7, A0A0D2S009, A0A0D2SPJ8, A0A0D2UAL4
Mixed, incl. Uncharacterized protein At3g17950-like, and SPEAR family: A0A0D2N2S8, A0A0D2N4Z7, A0A0D2QKF7, A0A0D2T0U4, A0A0D2T907, A0A0D2V5U7
Mostly uncharacterized, incl. Protein Casparian strip integrity factor 1/2, and Plantacyanin: A0A0D2M1L9, A0A0D2MDY8, A0A0D2PCZ9, A0A0D2QN74, A0A0D2R7D0, A0A0D2R9Z7, A0A0D2RD89, A0A0D2SL92, A0A0D2SMI9, A0A0D2SPQ7, A0A0D2SV59, A0A0D2TWF1, A0A0D2U103, A0A0D2U4U8, A0A0D2W2I1
Mixed, incl. Protein Casparian strip integrity factor 1/2, and Uncharacterised conserved protein UCP031279: A0A0D2M1L9, A0A0D2QN74, A0A0D2R7D0, A0A0D2R9Z7, A0A0D2W2I1
Mixed, incl. Plantacyanin, and Pathogenesis-related protein Bet v 1 family: A0A0D2MDY8, A0A0D2RD89, A0A0D2SPQ7, A0A0D2TWF1, A0A0D2U4U8
Mostly uncharacterized, incl. Med25/PTOV1, and EME1/EME2, C-terminal domain: A0A0D2N4A8, A0A0D2NCF3, A0A0D2NVR9, A0A0D2PVK8, A0A0D2QHS6, A0A0D2RC84, A0A0D2RKR8, A0A0D2RMX3, A0A0D2RY63, A0A0D2SHL1, A0A0D2SLE5, A0A0D2SYE9, A0A0D2T4M4, A0A0D2TRL4, A0A0D2UFB6, A0A0D2UFK7, A0A0D2UYV0
Mostly uncharacterized, incl. Histone acetyltransferases subunit 3, and Protein XRI1: A0A0D2N4A8, A0A0D2NVR9, A0A0D2PVK8, A0A0D2QHS6, A0A0D2RMX3, A0A0D2RY63, A0A0D2SHL1, A0A0D2SLE5, A0A0D2SYE9, A0A0D2TRL4, A0A0D2UFB6, A0A0D2UFK7
Mixed, incl. Protein XRI1, and Pyrimidine nucleotide-sugar transmembrane transporter activity: A0A0D2N4A8, A0A0D2NVR9, A0A0D2PVK8, A0A0D2SYE9, A0A0D2TRL4
Mixed, incl. O-malonyltransferase activity, and Porin domain superfamily: A0A0D2NEK5, A0A0D2QHC7, A0A0D2TV76, A0A0D2UKR1, A0A0D2USN3
Mostly uncharacterized, incl. Protein serine/threonine kinase inhibitor activity, and RNA demethylase ALKBH9B/ALKBH10B-like: A0A0D2N8G8, A0A0D2NBY6, A0A0D2ND99, A0A0D2NTJ8, A0A0D2NWR0, A0A0D2P8U5, A0A0D2PJN8, A0A0D2PPP3, A0A0D2PTV8, A0A0D2PX65, A0A0D2Q2B1, A0A0D2QEU7, A0A0D2QJ10, A0A0D2QSS4, A0A0D2QVB6, A0A0D2R4N0, A0A0D2R636, A0A0D2RJQ9, A0A0D2RJT5, A0A0D2RRU7, A0A0D2S1I2, A0A0D2S7X1, A0A0D2SQ09, A0A0D2SR37, A0A0D2T1R4, A0A0D2TC89, A0A0D2TGS1, A0A0D2TP33, A0A0D2TVS6, A0A0D2UDI8, A0A0D2ULE1, A0A0D2UMG4, A0A0D2V4U9, A0A0D2V743, A0A0D2VEE9, A0A0D2VJG9
Mixed, incl. Protein serine/threonine kinase inhibitor activity, and RNA demethylase ALKBH9B/ALKBH10B-like: A0A0D2NBY6, A0A0D2ND99, A0A0D2P8U5, A0A0D2PTV8, A0A0D2PX65, A0A0D2Q2B1, A0A0D2QEU7, A0A0D2QJ10, A0A0D2QSS4, A0A0D2QVB6, A0A0D2RJQ9, A0A0D2S7X1, A0A0D2SR37, A0A0D2T1R4, A0A0D2TC89, A0A0D2TGS1, A0A0D2TP33, A0A0D2TVS6, A0A0D2ULE1, A0A0D2UMG4, A0A0D2V743, A0A0D2VJG9
Mixed, incl. RNA demethylase ALKBH9B/ALKBH10B-like, and Myosin-binding protein: A0A0D2NBY6, A0A0D2ND99, A0A0D2P8U5, A0A0D2PTV8, A0A0D2QSS4, A0A0D2SR37, A0A0D2T1R4, A0A0D2TC89, A0A0D2TGS1, A0A0D2TP33, A0A0D2TVS6, A0A0D2ULE1, A0A0D2UMG4
Mixed, incl. Myosin-binding protein, and RNA demethylase ALKBH9B/ALKBH10B-like: A0A0D2NBY6, A0A0D2ND99, A0A0D2P8U5, A0A0D2PTV8, A0A0D2SR37, A0A0D2TC89, A0A0D2TGS1, A0A0D2TP33
Mixed, incl. Protein serine/threonine kinase inhibitor activity, and Choline transporter-like: A0A0D2PX65, A0A0D2QJ10, A0A0D2RJQ9, A0A0D2S7X1, A0A0D2V743
Mixed, incl. NT-type C2 domain, and Ceramidase activity: A0A0D2N8G8, A0A0D2NTJ8, A0A0D2NWR0, A0A0D2R4N0, A0A0D2RJT5, A0A0D2RRU7, A0A0D2S1I2, A0A0D2UDI8, A0A0D2V4U9, A0A0D2VEE9
Mixed, incl. NT-type C2 domain, and Plant protein of unknown function: A0A0D2NTJ8, A0A0D2R4N0, A0A0D2RJT5, A0A0D2S1I2, A0A0D2VEE9
